Phosphatidylinositol phosphate biosynthesis in Grantiella picta

Class: Phospholipid metabolism. Proteins placed by automatic annotation (unreviewed entries).

Member: phosphatidylinositol-4,5-bisphosphate 3-kinase (EC 2.7.1.153); non-specific serine/threonine protein kinase (EC 2.7.11.1); phosphatidylinositol 3-kinase (EC 2.7.1.137); phosphatidylinositol-4-phosphate 3-kinase (EC 2.7.1.154). Genes: Pik3cg (GRAPIC_R01879, A0A7K6EMW4)
  a 1,2-diacyl-sn-glycero-3-phospho-(1D-myo-inositol-4,5-bisphosphate) + ATP = a 1,2-diacyl-sn-glycero-3-phospho-(1D-myo-inositol-3,4,5-trisphosphate) + ADP + H(+) [RHEA:21292]
  L-seryl-[protein] + ATP = O-phospho-L-seryl-[protein] + ADP + H(+) [RHEA:17989]
  a 1,2-diacyl-sn-glycero-3-phospho-(1D-myo-inositol) + ATP = a 1,2-diacyl-sn-glycero-3-phospho-(1D-myo-inositol-3-phosphate) + ADP + H(+) [RHEA:12709]
  a 1,2-diacyl-sn-glycero-3-phospho-(1D-myo-inositol 4-phosphate) + ATP = a 1,2-diacyl-sn-glycero-3-phospho-(1D-myo-inositol-3,4-bisphosphate) + ADP + H(+) [RHEA:18373]
Member: phosphatidylinositol-4,5-bisphosphate 3-kinase (EC 2.7.1.153); phosphatidylinositol 3-kinase (EC 2.7.1.137). Genes: Pik3cd (GRAPIC_R07662, A0A7K6EUR8)
  a 1,2-diacyl-sn-glycero-3-phospho-(1D-myo-inositol-4,5-bisphosphate) + ATP = a 1,2-diacyl-sn-glycero-3-phospho-(1D-myo-inositol-3,4,5-trisphosphate) + ADP + H(+) [RHEA:21292]
  1-octadecanoyl-2-(5Z,8Z,11Z,14Z)-eicosatetraenoyl-sn-glycero-3-phospho-1D-myo-inositol 4,5-bisphosphate + ATP = 1-octadecanoyl-2-(5Z,8Z,11Z,14Z-eicosatetraenoyl)-sn-glycero-3-phospho-(1D-myo-inositol 3,4,5-triphosphate) + ADP + H(+) [RHEA:43396]
  a 1,2-diacyl-sn-glycero-3-phospho-(1D-myo-inositol) + ATP = a 1,2-diacyl-sn-glycero-3-phospho-(1D-myo-inositol-3-phosphate) + ADP + H(+) [RHEA:12709]
